MapMan bin: Carbohydrate metabolism > starch metabolism > degradation > hydrolysis and phosphorolysis > plastidial glucanotransferase (DPE1)
Species: Lotus japonicus
Database: MapMan bin assignment (MapMan store resource 543)
Identifier: 3.2.3.3.3
Parent bin: Carbohydrate metabolism > starch metabolism > degradation > hydrolysis and phosphorolysis

Genes assigned to this bin (1):
- lotjagi1g1v0311700
